Acetyl-CoA biosynthesis in Fusarium gaditjirri

Class: Metabolic intermediate biosynthesis. Proteins placed by automatic annotation (unreviewed entries).

Sub-pathway: acetyl-CoA from acetate
Step 1 of 2: acetate kinase (EC 2.7.2.1). Genes: FGADI_10561 (A0A8H4WR54)
  acetate + ATP = acetyl phosphate + ADP [RHEA:11352]
